One subsystem of EMBL GEMs Treponema primitia ZAS 1, a genome-scale metabolic model of Treponema primitia ZAS 1: 86 reactions and 71 genes.
The model file names no subsystems; reactions are grouped by the subsystem or pathway that their identifiers have in BiGG, VMH, KEGG or MetaCyc, so a group may be only a fragment of its pathway.

1. 3-hydroxycinnamate hydroxylase, EC 1.14.13.127
   3-hydroxycinnamic acid + H+ + NADH + O2 → 2,3-dihydroxicinnamic acid + H2O + NAD+  (cytosol)

2. 2,3-dihydroxycinnamate 1,2-dioxygenase, EC 1.13.11.16
   2,3-dihydroxicinnamic acid + O2 → H+ + 2-hydroxy-6-ketononatrienedioate  (cytosol)

3. 2-hydroxy-6-ketononotrienedioate hydrolase, EC 3.7.1.14
   H2O + 2-hydroxy-6-ketononatrienedioate → Fumarate + H+ + 2-Oxopent-4-enoate  (cytosol)
   Genes: WP_010256000.1

4. 2-oxopent-4-enoate hydratase, EC 4.2.1.80
   H2O + 2-Oxopent-4-enoate → 4-Hydroxy-2-oxopentanoate  (cytosol)
   Genes: WP_010260252.1

5. 4-hydroxy-2-oxopentanoate aldolase, EC 4.1.3.39
   4-Hydroxy-2-oxopentanoate → Acetaldehyde + Pyruvate  (cytosol)
   Genes: WP_010260247.1

6. Methylisocitrate lyase, EC 4.1.3.30
   Methylisocitrate ⇌ Pyruvate + Succinate  (cytosol)
   Genes: WP_010255465.1

7. 5-dehydro-D-gluconate reductase, EC 1.1.1.69
   5-Dehydro-D-gluconate + H+ + NADPH ⇌ D-Gluconate + NADP+  (cytosol)
   Genes: WP_038077796.1

8. N-acetylmuramate 6-phosphate hydrolase, EC 4.2.1.126
   N-acetylmuramate 6-phosphate + H2O → N-Acetyl-D-glucosamine 6-phosphate + D-Lactate  (cytosol)

9. N-acetylmannosamine 6-phosphate epimerase, EC 5.1.3.9
   N-Acetyl-D-mannosamine 6-phosphate ⇌ N-Acetyl-D-glucosamine 6-phosphate  (cytosol)

10. Alcohol dehydrogenase (glycerol), EC 1.1.1.72
   D-Glyceraldehyde + H+ + NADH ⇌ Glycerol + NAD+  (cytosol)

11. Glycerol kinase, EC 2.7.1.30
   ATP + Glycerol → ADP + Glycerol 3-phosphate + H+  (cytosol)
   Genes: WP_010254816.1 or WP_010261919.1

12. Glycerol-3-phosphate dehydrogenase (NADP), EC 1.1.1.94
   Glycerol 3-phosphate + NADP+ ⇌ Dihydroxyacetone phosphate + H+ + NADPH  (cytosol)
   Genes: WP_010256048.1

13. L-fuculose 1-phosphate aldolase, EC 4.1.2.17
   L-Fuculose 1-phosphate ⇌ Dihydroxyacetone phosphate + L-Lactaldehyde  (cytosol)

14. Rhamnulose-1-phosphate aldolase, EC 4.1.2.19
   L-Rhamnulose 1-phosphate ⇌ Dihydroxyacetone phosphate + L-Lactaldehyde  (cytosol)

15. Lactaldehyde dehydrogenase, EC 1.2.1.22
   H2O + L-Lactaldehyde + NAD+ → 2 H+ + L-Lactate + NADH  (cytosol)
   Genes: WP_051004332.1

16. Lacaldehyde reductase (S-propane-1,2-diol forming), EC 1.1.1.77
   H+ + L-Lactaldehyde + NADH ⇌ (S)-Propane-1,2-diol + NAD+  (cytosol)

17. Glycerol-3-phosphatase, EC 3.1.3.21
   Glycerol 3-phosphate + H2O → Glycerol + Phosphate  (cytosol)
   Genes: WP_010259463.1

18. Alcohol dehydrogenase (butanol), EC 1.1.1, 1.1.1.-
   NAD+ + Butanol ⇌ Butanal + H+ + NADH  (cytosol)
   Genes: WP_051004332.1

19. Butyraldehyde:ferredoxin oxidoreductase
   Butanal + H2O + Ferredoxin (oxidized form 4:2) ⇌ Butyrate (n-C4:0) + 3 H+ + Ferredoxin (reduced form 4:2)  (cytosol)

20. Allantoate amidohydrolase, EC 3.5.3.9
   Allantoate + 2 H+ + 2 H2O → CO2 + 2 Ammonium + (-)-Ureidoglycolate  (cytosol)

21. N-acetyl-D-mannosamine kinase, EC 2.7.1.60
   N-Acetyl-D-mannosamine + ATP → N-Acetyl-D-mannosamine 6-phosphate + ADP + H+  (cytosol)
   Genes: WP_010254577.1

22. L-fucose isomerase, EC 5.3.1.3
   D Arabinose ⇌ D-Ribulose  (cytosol)
   Genes: WP_010256391.1 or WP_010256613.1

23. L-arabinose isomerase, EC 5.3.1.4
   L-Arabinose ⇌ L-Ribulose  (cytosol)
   Genes: WP_010261428.1

24. L-ribulokinase (L-ribulose), EC 2.7.1.16
   ATP + L-Ribulose → ADP + H+ + L-Ribulose 5-phosphate  (cytosol)
   Genes: WP_010259732.1

25. L-ribulose-phosphate 4-epimerase, EC 5.1.3.4
   L-Ribulose 5-phosphate ⇌ D-Xylulose 5-phosphate  (cytosol)
   Genes: WP_010259527.1

26. 3,5-cyclic-nucleotide phosphodiesterase
   H2O + Cyclic diguanosine monophosphate → H+ + 5-Phosphoguanylyl(3->5)guanosine  (cytosol)
   Genes: WP_010253969.1 or WP_010254574.1 or WP_010255567.1 or WP_010256084.1 or WP_010257830.1 or WP_010258232.1 or WP_010258627.1 or WP_010261018.1 or WP_010263868.1

27. Diacetylchitobiose-6-phosphate hydrolase
   Diacetylchitobiose-6-phosphate + H2O → N-Acetyl-D-glucosamine + N-Acetyl-D-glucosamine 6-phosphate  (cytosol)

28. Deoxyribokinase, EC 2.7.1.15
   ATP + Deoxyribose → 2-Deoxy-D-ribose 5-phosphate + ADP + H+  (cytosol)
   Genes: WP_010253748.1

29. Deoxyribose-phosphate aldolase, EC 4.1.2.4
   2-Deoxy-D-ribose 5-phosphate → Acetaldehyde + Glyceraldehyde 3-phosphate  (cytosol)

30. L-fucose isomerase, EC 5.3.1.3
   L-Fucose ⇌ L-fuculose  (cytosol)
   Genes: WP_010256391.1

31. L-fuculokinase, EC 2.7.1.51
   ATP + L-fuculose → ADP + L-Fuculose 1-phosphate + H+  (cytosol)
   Genes: WP_010257486.1

32. Fructose-1-phosphate kinase, EC 2.7.1.56
   ATP + D-Fructose 1-phosphate → ADP + D-Fructose 1,6-bisphosphate + H+  (cytosol)
   Genes: WP_010257511.1

33. D-galactose 1-phosphatase, EC 3.1.3.94
   Alpha-D-Galactose 1-phosphate + H2O → D-Galactose + Phosphate  (periplasm)
   Genes: WP_010261332.1

34. A-galactosidase (melibiose), EC 3.2.1.22
   H2O + Melibiose → D-Galactose + D-Glucose  (cytosol)
   Genes: WP_010253513.1 or WP_010254602.1 or WP_010263159.1

35. Galactokinase, EC 2.7.1.6
   ATP + D-Galactose ⇌ ADP + Alpha-D-Galactose 1-phosphate + H+  (cytosol)
   Genes: WP_010254390.1 or WP_010261549.1

36. UDPglucose--hexose-1-phosphate uridylyltransferase, EC 2.7.7.12
   Alpha-D-Galactose 1-phosphate + UDPglucose ⇌ D-Glucose 1-phosphate + UDPgalactose  (cytosol)

37. Phosphoglucomutase, EC 5.4.2.5
   D-Glucose 1-phosphate ⇌ D-Glucose 6-phosphate  (cytosol)
   Genes: WP_038077841.1

38. Alpha,alpha-trehalose-phosphate synthase (UDP-forming), EC 2.4.1.15
   D-Glucose 6-phosphate + UDPglucose → H+ + Alpha,alpha'-Trehalose 6-phosphate + UDP  (cytosol)

39. Trehalose-6-phosphate hydrolase, EC 3.2.1.93
   H2O + Alpha,alpha'-Trehalose 6-phosphate → D-Glucose 6-phosphate + D-Glucose  (cytosol)
   Genes: WP_010253189.1

40. Xylose isomerase, EC 5.3.1.5
   D-Glucose ⇌ D-Fructose  (cytosol)
   Genes: WP_010255892.1

41. Hexokinase (D-fructose:ATP), EC 2.7.1.4
   ATP + D-Fructose → ADP + D-Fructose 6-phosphate + H+  (cytosol)
   Genes: WP_010257329.1

42. D-fructose 6-phosphate phosphatase
   D-Fructose 6-phosphate + H2O → D-Fructose + Phosphate  (cytosol)
   Genes: WP_010259463.1

43. Mannitol-1-phosphate 5-dehydrogenase, EC 1.1.1.17
   D-Mannitol 1-phosphate + NAD+ ⇌ D-Fructose 6-phosphate + H+ + NADH  (cytosol)
   Genes: WP_010254734.1

44. Mannose-6-phosphate isomerase, EC 5.3.1.8
   D-Mannose 6-phosphate ⇌ D-Fructose 6-phosphate  (cytosol)
   Genes: WP_010258733.1 or WP_010261024.1

45. Sorbitol-6-phosphate dehydrogenase, EC 1.1.1.140
   NAD+ + D-Sorbitol 6-phosphate ⇌ D-Fructose 6-phosphate + H+ + NADH  (cytosol)
   Genes: WP_010259157.1

46. UDPglucose 4-epimerase, EC 5.1.3.2
   UDPglucose ⇌ UDPgalactose  (cytosol)
   Genes: WP_010253907.1 or WP_010255439.1 or WP_010260111.1 or WP_010262384.1

47. Glycolate oxidase
   2-Demethylmenaquinone 8 + Glycolate → 2-Demethylmenaquinol 8 + Glyoxylate  (cytosol)

48. Glucuronate isomerase (D-glucuronate), EC 5.3.1.12
   D-Glucuronate ⇌ D-Fructuronate  (cytosol)

49. Mannonate oxidoreductase, EC 1.1.1.57
   D-Mannonate + NAD+ ⇌ D-Fructuronate + H+ + NADH  (cytosol)
   Genes: WP_010261885.1

50. Hydroxypyruvate isomerase, EC 5.3.1.22
   Hydroxypyruvate ⇌ 2-Hydroxy-3-oxopropanoate  (cytosol)

51. Tartronate semialdehyde reductase, EC 1.1.1.60
   2-Hydroxy-3-oxopropanoate + H+ + NADH ⇌ (R)-Glycerate + NAD+  (cytosol)
   Genes: WP_010260268.1

52. Hydroxypyruvate reductase (NADH), EC 1.1.1.81
   H+ + Hydroxypyruvate + NADH → (R)-Glycerate + NAD+  (cytosol)
   Genes: WP_010263515.1

53. Hydroxypyruvate reductase (NADPH), EC 1.1.1.81
   H+ + Hydroxypyruvate + NADPH → (R)-Glycerate + NADP+  (cytosol)
   Genes: WP_010263515.1

54. Ketoinositol reductase
   Myo-Inositol + NADP+ ⇌ H+ + NADPH + 2-Inosose  (cytosol)
   Genes: WP_010257376.1 or WP_010263557.1

55. B-galactosidase, EC 3.2.1.23
   H2O + Lactose → D-Galactose + D-Glucose  (cytosol)
   Genes: WP_010257459.1

56. Lyxose isomerase, EC 5.3.1.-
   L-Lyxose → L-Xylulose  (cytosol)
   Genes: WP_010258833.1

57. L-xylulokinase, EC 2.7.1.53
   ATP + L-Xylulose → ADP + H+ + L-Xylulose 5-phosphate  (cytosol)

58. L-xylulose 5-phosphate 3-epimerase, EC 5.1.3.22
   L-Xylulose 5-phosphate → L-Ribulose 5-phosphate  (cytosol)
   Genes: WP_010259525.1 or WP_010259527.1

59. D-mannonate hydrolyase, EC 4.2.1.8
   D-Mannonate → 2-Dehydro-3-deoxy-D-gluconate + H2O  (cytosol)

60. 2-dehydro-3-deoxygluconokinase, EC 2.7.1.45
   2-Dehydro-3-deoxy-D-gluconate + ATP → 2-Dehydro-3-deoxy-D-gluconate 6-phosphate + ADP + H+  (cytosol)
   Genes: WP_010261465.1

61. Maltose trehalose isomerase, EC 5.4.99.16
   Trehalose ⇌ Maltose  (cytosol)
   Genes: WP_010261379.1

62. Amylomaltase (maltotriose), EC 2.4.1.25
   Maltose + Maltotriose → D-Glucose + Maltotetraose  (cytosol)
   Genes: WP_010254640.1

63. Amylomaltase (maltotetraose), EC 2.4.1.25
   Maltose + Maltotetraose → D-Glucose + Maltopentaose  (cytosol)
   Genes: WP_010254640.1

64. Amylomaltase (maltopentaose), EC 2.4.1.25
   Maltose + Maltopentaose → D-Glucose + Maltohexaose  (cytosol)
   Genes: WP_010254640.1

65. Amylomaltase (maltohexaose), EC 2.4.1.25
   Maltose + Maltohexaose → D-Glucose + Maltoheptaose  (cytosol)
   Genes: WP_010254640.1

66. Maltodextrin glucosidase (maltoheptaose), EC 3.2.1.20
   H2O + Maltoheptaose → D-Glucose + Maltohexaose  (cytosol)
   Genes: WP_010253189.1 or WP_010253513.1

67. Maltodextrin glucosidase (maltohexaose), EC 3.2.1.20
   H2O + Maltohexaose → D-Glucose + Maltopentaose  (cytosol)
   Genes: WP_010253189.1 or WP_010253513.1

68. Maltodextrin glucosidase (maltopentaose), EC 3.2.1.74
   H2O + Maltopentaose → D-Glucose + Maltotetraose  (cytosol)
   Genes: WP_010253189.1 or WP_010253513.1

69. Maltodextrin glucosidase (maltotetraose)
   H2O + Maltotetraose → D-Glucose + Maltotriose  (cytosol)
   Genes: WP_010253189.1 or WP_010253513.1

70. Maltodextrin glucosidase (maltotriose), EC 3.2.1.20
   H2O + Maltotriose → D-Glucose + Maltose  (cytosol)
   Genes: WP_010253189.1 or WP_010253513.1

71. Phenylacetate-CoA ligase, EC 6.2.1.30
   ATP + CoA + Phenylacetic acid → AMP + Phenylacetyl-CoA + Diphosphate  (cytosol)
   Genes: WP_026043436.1

72. Phosphomannomutase, EC 5.4.2.8
   D-Mannose 1-phosphate ⇌ D-Mannose 6-phosphate  (cytosol)
   Genes: WP_010260986.1

73. Mannose 6-phosphate phosphatase
   H2O + D-Mannose 6-phosphate → D-Mannose + Phosphate  (cytosol)
   Genes: WP_010259463.1

74. Hexokinase (D-mannose:ATP), EC 2.7.1.7
   ATP + D-Mannose → ADP + H+ + D-Mannose 6-phosphate  (cytosol)

75. Phosphate acetyltransferase, EC 2.3.1.8
   Phosphate + Propanoyl-CoA → CoA + Propanoyl phosphate  (cytosol)
   Genes: WP_010256818.1

76. Propionate kinase, EC 2.7.2.15
   ADP + Propanoyl phosphate ⇌ ATP + Propionate (n-C3:0)  (cytosol)
   Genes: WP_010253749.1

77. L-rhamnose isomerase, EC 5.3.1.14
   L-Rhamnose ⇌ L-Rhamnulose  (cytosol)
   Genes: WP_010258833.1

78. Rhamnulokinase, EC 2.7.1.5
   ATP + L-Rhamnulose → ADP + H+ + L-Rhamnulose 1-phosphate  (cytosol)
   Genes: WP_010256400.1 or WP_010258830.1 or WP_081503588.1

79. Sucrose hydrolyzing enzyme, EC 3.2.1.48
   H2O + Sucrose → D-Fructose + D-Glucose  (cytosol)
   Genes: WP_010253189.1

80. L(+)-tartrate dehydratase, EC 4.2.1.32
   L-tartrate → H2O + Oxaloacetate  (cytosol)
   Genes: WP_010254529.1 and WP_010254530.1

81. 2-methylcitrate synthase, EC 2.3.3.5
   H2O + Oxaloacetate + Propanoyl-CoA → 2-Methylcitrate + CoA + H+  (cytosol)
   Genes: WP_010258374.1

82. Alpha,alpha-trehalase, EC 3.2.1.28
   H2O + Trehalose → 2 D-Glucose  (cytosol)
   Genes: WP_010254555.1

83. Xylose isomerase, EC 5.3.1.5
   D-Xylose ⇌ D-Xylulose  (cytosol)
   Genes: WP_010255892.1

84. Xylulokinase, EC 2.7.1.17
   ATP + D-Xylulose → ADP + H+ + D-Xylulose 5-phosphate  (cytosol)
   Genes: WP_010255889.1 or WP_010257110.1 or WP_010261855.1

85. Ribose 5-phosphate phosphatase
   H2O + Alpha-D-Ribose 5-phosphate → Phosphate + D-Ribose  (cytosol)
   Genes: WP_010259463.1

86. Ribokinase, EC 2.7.1.15
   ATP + D-Ribose → ADP + H+ + Alpha-D-Ribose 5-phosphate  (cytosol)
   Genes: WP_010253748.1

Subsystem: Alternate Carbon Metabolism